modelBCMVA (27410/27410-2020-group-project-group-7_vibrio-natriegens): Anaplerotic Reactions
Organism: Vibrio natriegens NBRC 15636 = ATCC 14048 = DSM 759
7 reactions and 12 genes.
The model file names no subsystems; reactions are grouped by the subsystem or pathway that their identifiers have in BiGG, VMH, KEGG or MetaCyc, so a group may be only a fragment of its pathway.

1. Isocitrate lyase (ICL), EC 4.1.3.1
   Isocitrate → Glyoxylate + Succinate  (cytosol)
   Genes: WP_020333635.1 Closed in the default model.

2. Malate synthase (MALS), EC 2.3.3.9
   Acetyl-CoA + Glyoxylate + H2O → CoA + H+ + L-Malate  (cytosol)
   Genes: WP_014230918.1 or WP_014233551.1

3. Malic enzyme (NAD) (ME1), EC 1.1.1.39
   L-Malate + NAD+ → CO2 + NADH + Pyruvate  (cytosol)
   Genes: WP_014231589.1 or WP_014233167.1

4. Inorganic diphosphatase (PPA), EC 3.6.1.1
   H2O + Diphosphate → H+ + 2 Phosphate  (cytosol)
   Genes: WP_014230697.1 or WP_014230908.1 or WP_014231511.1 or WP_024372917.1 or WP_024372975.1

5. Inorganic triphosphatase (PPA2), EC 3.6.1.25
   H2O + Inorganic triphosphate → H+ + Phosphate + Diphosphate  (cytosol)
   Genes: WP_014230908.1 or WP_024372917.1 or WP_024372975.1

6. Phosphoenolpyruvate carboxylase (PPC), EC 4.1.1.31
   CO2 + H2O + Phosphoenolpyruvate ⇌ H+ + Oxaloacetate + Phosphate  (cytosol)
   Genes: WP_014233161.1

7. Phosphoenolpyruvate carboxykinase (PPCK), EC 4.1.1.49
   ATP + Oxaloacetate → ADP + CO2 + Phosphoenolpyruvate  (cytosol)
   Genes: WP_014230529.1 Closed in the default model.

Genes: WP_020333635.1, WP_014230918.1, WP_014233551.1, WP_014231589.1, WP_014233167.1, WP_014230697.1, WP_014230908.1, WP_014231511.1, WP_024372917.1, WP_024372975.1, WP_014233161.1, WP_014230529.1